A KEGG organism pathway
Organism: Phyllostomus hastatus (greater spear-nosed bat) (Eukaryotes > Animals > Mammals > Chiroptera)
Genes are placed on KEGG's reference pathway by orthology. The organism may not use every step.

Interactions and regulation (reference wiring, genes placed by orthology)
  Key: -> activation, -| inhibition, => induced expression, =| repressed expression, --- binding, -+- dissociation, ..> indirect effect, -/- lost interaction, ... state change.
  Retinoate/9-cis-Retinoic acid -/- the complex of RXRA/RXRB/RXRG + RARB
  BCL2 -| BAX
  TP53 -/- CDKN1A; GADD45B/GADD45G/GADD45A; BAX; BAK1; DDB2; POLK
  123811546 [CYC] group (123811546 [CYC], 123811721 [CYC], 123826264 [CYC], 123826376 [CYC]) -/- CASP9
  CASP9 -/- CASP3
  APAF1 -/- CASP9
  E2F1/E2F2/E2F3 -+- RB1
  the complex of MAX + MYC => the complex of CDK4/CDK6 + CCND1; CKS1B/CKS2/123815389 [CKS1]
  the complex of MAX + MYC -| ZBTB17
  ZBTB17 => CDKN2B
  CDKN2B -| the complex of CDK4/CDK6 + CCND1
  the complex of CDK4/CDK6 + CCND1 phosphorylates RB1
  CKS1B/CKS2/123815389 [CKS1] -> SKP2
  SKP2 -| CDKN1B
  CDKN1B -| the complex of CCNE1/CCNE2 + CDK2
  the complex of CCNE1/CCNE2 + CDK2 phosphorylates RB1
  LAMC1 group (LAMC1, LAMB1, LAMA2, LAMA1, FN1, COL4A5, COL4A2, COL4A1, LAMA5, LAMA3, LAMA4, LAMB3, LAMB4, LAMC2, LAMC3, 123828626 [COL4A], 123828663 [COL4A], 123830578 [LAMB2], 123830721 [LAMB2]) -> the complex of ITGB1 + ITGA2B group (ITGA2B, ITGA2, ITGA3, ITGA6, ITGAV)
  the complex of ITGB1 + ITGA2B group -> PTK2
  PTK2 -> PIK3CA group (PIK3CA, PIK3CB, PIK3CD, PIK3R1, PIK3R2, 123832298 [PIK3R1_2_3])
  PIK3CA group is linked to AKT1/AKT2/AKT3 via Phosphatidylinositol-3,4,5-trisphosphate
  AKT1/AKT2/AKT3 -> CHUK/IKBKB/IKBKG (phosphorylation)
  CHUK/IKBKB/IKBKG phosphorylates NFKBIA
  NFKBIA -+- NFKB1/RELA
  NFKB1/RELA => CCND1; BIRC2 group (BIRC2, BIRC3, XIAP, BIRC7); BCL2L1; TRAF1 group (TRAF1, TRAF2, TRAF3, TRAF6, TRAF4, TRAF5); PTGS2; NOS2
  PTEN -/- Phosphatidylinositol-3,4,5-trisphosphate

Genes
  PIK3CA (123826750): phosphatidylinositol 4,5-bisphosphate 3-kinase catalytic subunit alpha isoform [K00922; EC 2.7.1.153]
  PIK3CB (123830565): phosphatidylinositol 4,5-bisphosphate 3-kinase catalytic subunit beta isoform isoform X1 [K00922; EC 2.7.1.153]
  PIK3CD (123831922): phosphatidylinositol 4,5-bisphosphate 3-kinase catalytic subunit delta isoform isoform X1 [K00922; EC 2.7.1.153]
  PTEN (123829008): phosphatidylinositol 3,4,5-trisphosphate 3-phosphatase and dual-specificity protein phosphatase PTEN [K01110; EC 3.1.3.16, 3.1.3.48, 3.1.3.67]
  FHIT (123814468): bis(5'-adenosyl)-triphosphatase isoform X1 [K01522; EC 3.6.1.29]
  APAF1 (123810711): apoptotic protease-activating factor 1 isoform X1 [K02084]
  CDK4 (123812897): cyclin-dependent kinase 4 [K02089; EC 2.7.11.22]
  CDK6 (123811100): cyclin-dependent kinase 6 [K02091; EC 2.7.11.22]
  BAX (123830279): apoptosis regulator BAX [K02159]
  BCL2 (123826047): apoptosis regulator Bcl-2 [K02161]
  CASP3 (123807416): caspase-3 [K02187; EC 3.4.22.56]
  CDK2 (123813020): cyclin-dependent kinase 2 isoform X1 [K02206; EC 2.7.11.22]
  CKS1B (123804817): cyclin-dependent kinase regulatory subunit CKS1 [K02219]
  123815389: cyclin-dependent kinase regulatory subunit CKS1 [K02219]
  CKS2 (123815561): cyclin-dependent kinase regulatory subunit CKS1 [K02219]
  NFKB1 (123806785): nuclear factor NF-kappa-B p105 subunit isoform X1 [K02580]
  PIK3R1 (123824527): phosphatidylinositol 3-kinase regulatory subunit alpha isoform X1 [K02649]
  PIK3R2 (123828291): phosphatidylinositol 3-kinase regulatory subunit beta [K02649]
  123832298: phosphatidylinositol 3-kinase regulatory subunit gamma isoform X1 [K02649]
  TRAF1 (123819750): TNF receptor-associated factor 1 [K03172]
  TRAF2 (123823598): TNF receptor-associated factor 2 isoform X1 [K03173; EC 2.3.2.27]
  TRAF3 (123808159): TNF receptor-associated factor 3 isoform X1 [K03174]
  TRAF6 (123809979): TNF receptor-associated factor 6 [K03175; EC 2.3.2.27]
  POLK (123824532): DNA polymerase kappa [K03511; EC 2.7.7.7]
  SKP2 (123824539): S-phase kinase-associated protein 2 isoform X1 [K03875]
  MYC (123833339): myc proto-oncogene protein [K04377]
  CASP9 (123832288): caspase-9 isoform X1 [K04399; EC 3.4.22.62]
  GADD45B (123813874): growth arrest and DNA damage-inducible protein GADD45 beta [K04402]
  GADD45G (123815560): growth arrest and DNA damage-inducible protein GADD45 gamma [K04402]
  GADD45A (123816474): growth arrest and DNA damage-inducible protein GADD45 alpha [K04402]
  TP53 (123809443): cellular tumor antigen p53 [K04451]
  MAX (123808565): protein max isoform X1 [K04453]
  AKT1 (123808608): RAC-alpha serine/threonine-protein kinase [K04456; EC 2.7.11.1]
  AKT2 (123823743): RAC-beta serine/threonine-protein kinase [K04456; EC 2.7.11.1]
  AKT3 (123832297): RAC-gamma serine/threonine-protein kinase [K04456; EC 2.7.11.1]
  CHUK (123828668): inhibitor of nuclear factor kappa-B kinase subunit alpha isoform X1 [K04467; EC 2.7.11.10]
  CCND1 (123829562): G1/S-specific cyclin-D1 [K04503]
  BCL2L1 (123814855): bcl-2-like protein 1 isoform X1 [K04570]
  CDKN2B (123819579): cyclin-dependent kinase 4 inhibitor B [K04685]
  XIAP (123827723): E3 ubiquitin-protein ligase XIAP [K04725; EC 2.3.2.27]
  NFKBIA (123825207): NF-kappa-B inhibitor alpha [K04734]
  RELA (123829518): transcription factor p65 [K04735]
  LAMC1 (123818340): laminin subunit gamma-1 [K05635]
  LAMB1 (123811425): laminin subunit beta-1 [K05636]
  LAMA2 (123821337): laminin subunit alpha-2 isoform X1 [K05637]
  LAMA1 (123826329): laminin subunit alpha-1 [K05637]
  FN1 (123829917): fibronectin isoform X1 [K05717]
  ITGB1 (123806803): integrin beta-1 isoform X1 [K05719]
  PTK2 (123833261): focal adhesion kinase 1 isoform X1 [K05725; EC 2.7.10.2]
  COL4A5 (123805086): collagen alpha-5(IV) chain [K06237]
  COL4A2 (123807417): collagen alpha-2(IV) chain [K06237]
  COL4A1 (123807418): collagen alpha-1(IV) chain [K06237]
  123828626: collagen type IV alpha [K06237]
  123828663: collagen type IV alpha [K06237]
  LAMA5 (123814754): laminin subunit alpha-5 [K06240]
  LAMA3 (123826058): laminin subunit alpha-3 isoform X1 [K06240]
  LAMA4 (123821757): laminin subunit alpha-4 isoform X1 [K06241]
  123830578: laminin, beta 2 [K06243]
  123830721: laminin, beta 2 [K06243]
  LAMB3 (123818499): laminin subunit beta-3 [K06244]
  LAMB4 (123811550): laminin subunit beta-4 [K06245]
  LAMC2 (123818501): laminin subunit gamma-2 [K06246]
  LAMC3 (123823475): laminin subunit gamma-3 [K06247]
  ITGA2B (123817155): integrin alpha-IIb [K06476]
  ITGA2 (123819523): integrin alpha-2 [K06481]
  ITGA3 (123816998): integrin alpha-3 [K06482]
  ITGA6 (123824106): integrin alpha-6 isoform X1 [K06485]
  ITGAV (123820205): integrin alpha-V isoform X1 [K06487]
  RB1 (123818741): retinoblastoma-associated protein [K06618]
  E2F3 (123824076): transcription factor E2F3 isoform X1 [K06620]
  CDKN1B (123812935): cyclin-dependent kinase inhibitor 1B [K06624]
  CDKN1A (123822234): cyclin-dependent kinase inhibitor 1 [K06625]
  CCNE1 (123805874): G1/S-specific cyclin-E1 [K06626]
  CCNE2 (123833091): G1/S-specific cyclin-E2 isoform X1 [K06626]
  IKBKB (123807522): inhibitor of nuclear factor kappa-B kinase subunit beta isoform X1 [K07209; EC 2.7.11.10]
  IKBKG (123823081): NF-kappa-B essential modulator isoform X1 [K07210]
  RXRA (123823408): retinoic acid receptor RXR-alpha isoform X1 [K08524]
  RXRB (123815812): retinoic acid receptor RXR-beta isoform X1 [K08525]
  RXRG (123818443): retinoic acid receptor RXR-gamma isoform X1 [K08526]
  RARB (123830811): retinoic acid receptor beta [K08528]
  123811546: cytochrome c [K08738]
  123811721: cytochrome c [K08738]
  123826264: cytochrome c [K08738]
  123826376: cytochrome c [K08738]
  E2F2 (123832315): transcription factor E2F2 [K09389]
  TRAF4 (123817690): TNF receptor-associated factor 4 [K09848]
  TRAF5 (123818527): TNF receptor-associated factor 5 [K09849]
  DDB2 (123810170): DNA damage-binding protein 2 [K10140]
  ZBTB17 (123832338): zinc finger and BTB domain-containing protein 17 isoform X1 [K10500]
  PTGS2 (123818377): prostaglandin G/H synthase 2 [K11987; EC 1.14.99.1]
  NOS2 (123817124): nitric oxide synthase, inducible [K13241; EC 1.14.13.39]
  BAK1 (123816219): bcl-2 homologous antagonist/killer [K14021]
  BIRC2 (123805465): baculoviral IAP repeat-containing protein 2 [K16060]
  BIRC3 (123805489): baculoviral IAP repeat-containing protein 3 [K16060]
  BIRC7 (123814966): baculoviral IAP repeat-containing protein 7 [K16061]
  E2F1 (123815031): transcription factor E2F1 [K17454]

This pathway is Small cell lung cancer - Phyllostomus hastatus (greater spear-nosed bat).
KEGG pathway phas05222
Class: Human Diseases > Cancer: specific types
